Pathway: Other types of O-glycan biosynthesis - Setaria italica (foxtail millet)
KEGG pathway sita00514
Organism: Setaria italica (foxtail millet) (Eukaryotes > Plants > Monocots > Grass family)
Derived from the reference map by orthology, which does not show that the pathway is active here.
Class: Metabolism > Glycan biosynthesis and metabolism

## Reactions
GDP-L-fucose + [Protein]-L-serine <=> GDP + G13052 (R09295, EC 2.4.1.221). Catalysed by peptide-O-fucosyltransferase: 101783584.
UDP-N-acetyl-D-glucosamine + [Protein]-L-serine <=> UDP + G12573 (R09304, EC 2.4.1.255). Catalysed by protein O-GlcNAc transferase: 101783948, 101783798, 101781263.

## Other genes on the map
101754502: peptidyl serine alpha-galactosyltransferase [K20781; EC 2.4.1.-]
101768504: hydroxyproline O-arabinosyltransferase 3 [K20782; EC 2.4.2.58]
101753006: hydroxyproline O-arabinosyltransferase 3 [K20782; EC 2.4.2.58]
101755814: arabinosyltransferase RRA3 [K20783; EC 2.4.2.-]
101778869: arabinosyltransferase RRA3 [K20783; EC 2.4.2.-]
101753789: arabinosyltransferase XEG113 [K20784; EC 2.4.2.-]
